Organism: Cohnella candida. Proteins placed by automatic annotation (unreviewed entries).

Sub-pathway: 5-phospho-alpha-D-ribose 1-diphosphate from D-ribose 5-phosphate (route I)
Step 1 of 1: ribose-phosphate diphosphokinase (EC 2.7.6.1). Genes: prs (EAV92_19755, A0A3G3K275), prs (EAV92_20565, A0A3G3K2P2)
  D-ribose 5-phosphate + ATP = 5-phospho-alpha-D-ribose 1-diphosphate + AMP + H(+) [RHEA:15609]

Not placed at a step:
Member: phosphopentomutase (EC 5.4.2.7). Genes: deoB (EAV92_09535, A0A3G3JX11)
  alpha-D-ribose 1-phosphate = D-ribose 5-phosphate [RHEA:18793]
  2-deoxy-alpha-D-ribose 1-phosphate = 2-deoxy-D-ribose 5-phosphate [RHEA:27658]

Pathway: 5-phospho-alpha-D-ribose 1-diphosphate biosynthesis (metabolic intermediate biosynthesis) in Cohnella candida.
